Protein modification > phosphorylation > TKL protein kinase superfamily > LRR-XIII protein kinase families
Glycine max, MapMan bin assignment (MapMan store resource 533)

Identifier: 18.4.1.13
Parent bin: Protein modification > phosphorylation > TKL protein kinase superfamily
Child terms with annotated genes: Protein modification > phosphorylation > TKL protein kinase superfamily > LRR-XIII protein kinase families > protein kinase (LRR-XIIIa) (7); Protein modification > phosphorylation > TKL protein kinase superfamily > LRR-XIII protein kinase families > protein kinase (LRR-XIIIb) (8)

Protein modification > phosphorylation > TKL protein kinase superfamily > LRR-XIII protein kinase families > protein kinase (LRR-XIIIa) (7):
- glyma.05g030100
- LOC100305410 (protein kinase family protein)
- LOC100783363 (LRR receptor-like serine/threonine-protein kinase FEI 1)
- LOC100803920 (LRR receptor-like serine/threonine-protein kinase FEI 1-like)
- LOC100805042 (LRR receptor-like serine/threonine-protein kinase FEI 1)
- LOC100816028 (LRR receptor-like serine/threonine-protein kinase FEI 1-like)
- LOC100819230 (LRR receptor-like serine/threonine-protein kinase FEI 1)

Protein modification > phosphorylation > TKL protein kinase superfamily > LRR-XIII protein kinase families > protein kinase (LRR-XIIIb) (8):
- LOC100499643 (ERECTA-like kinase)
- LOC100782307 (LRR receptor-like serine/threonine-protein kinase ERECTA)
- LOC100811653 (LRR receptor-like serine/threonine-protein kinase ERL1)
- LOC100305428 (ERECTA)
- LOC100305433 (ERECTA-like kinase)
- LOC100800185 (LRR receptor-like serine/threonine-protein kinase ERL1)
- LOC100804875 (LRR receptor-like serine/threonine-protein kinase ERECTA)
- LOC100795363 (LRR receptor-like serine/threonine-protein kinase ERECTA)
